One subsystem of EMBL GEMs Halobacillus kuroshimensis DSM 18393, a genome-scale metabolic model of Halobacillus kuroshimensis DSM 18393: 3 reactions and 4 genes.
The model file names no subsystems; reactions are grouped by the subsystem or pathway that their identifiers have in BiGG, VMH, KEGG or MetaCyc, so a group may be only a fragment of its pathway.

reaction | equation | compartment | EC | gene rule | PMID
D Fructose 1 phosphate D glyceraldehyde 3 phosphate lyase | D-Fructose 1-phosphate ⇌ Dihydroxyacetone phosphate + D-Glyceraldehyde | cytosol | 4.1.2.13 | WP_027954707.1 or WP_027954980.1 | -
L-rhamnose transport via proton symport | H+ [extracellular space] + L-Rhamnose [extracellular space] → H+ [cytosol] + L-Rhamnose [cytosol] | several | - | - | -
D sorbitol dehydrogenase  D fructose producing | NAD+ + D-Sorbitol → D-Fructose + H+ + NADH | cytosol | 1.1.1.15 | WP_027955535.1 or WP_027955536.1 | -

Genes: WP_027954707.1, WP_027954980.1, WP_027955535.1, WP_027955536.1

Subsystem: Fructose and mannose metabolism